A KEGG organism pathway
Organism: Leptopilina boulardi (Eukaryotes > Animals > Insects > Hymenoptera)
Derived from the reference map by orthology, which does not show that the pathway is active here.
Only part of this genome's gene assignments is listed here.

[Interactions and regulation (reference wiring, genes placed by orthology)]
Egfr activates drk.
Sos binds drk.
Ras85D binds drk.
Ras85D activates Raf.
Raf phosphorylates Dsor1.
Dsor1 phosphorylates rl.
rl inhibits aop.

[Genes]
127277494: piwi-like protein Siwi [K02156]
127282558: piwi-like protein Siwi isoform X1 [K02156]
AGO3 (127287654): piwi-like protein Ago3 [K02156]
127289701: piwi-like protein Siwi isoform X1 [K02156]
br (127279157): broad-complex core protein [K02174]
127277523: bruno [K02177]
N (127285077): Notch 1 [K02599]
orb2 (127279367): cytoplasmic polyadenylation element-binding protein [K02602]
Sos (127282493): son of sevenless [K03099]
aop (127276933): ets DNA-binding protein pokkuri [K03211]
Egfr (127284173): epidermal growth factor receptor isoform X1 [K04361; EC 2.7.10.1]
drk (127278751): growth factor receptor-bound protein 2 [K04364]
Raf (127276695): raf homolog serine/threonine-protein kinase Raf [K04365; EC 2.7.11.1]
Dsor1 (127285676): dual specificity mitogen-activated protein kinase kinase dSOR1 [K04368; EC 2.7.12.2]
rl (127287649): mitogen-activated protein kinase 1 [K04371; EC 2.7.11.24]
Ras85D (127288652): ras-like protein 1 [K07827]

The pathway described above: Dorso-ventral axis formation - Leptopilina boulardi
KEGG pathway lbd04320
Class: Organismal Systems > Development and regeneration
